A KEGG organism pathway
Organism: Spiroplasma mirum ATCC 29335 SMCA (Prokaryotes > Bacteria > Mycoplasmatota > Spiroplasma)
Projected from a reference pathway through KEGG orthologs, so not all of it need apply to this organism.

Reactions
L-Methionine => S-Adenosyl-L-methionine. Orthophosphate + Diphosphate + S-Adenosyl-L-methionine <=> ATP + L-Methionine + H2O (R00177, EC 2.5.1.6). Catalysed by S-adenosylmethionine synthetase: P344_00750.
5'-Methylthioadenosine => 5-Methylthio-D-ribose. 5'-Methylthioadenosine + H2O <=> Adenine + 5-Methylthio-D-ribose (R01401, EC 3.2.2.9). Catalysed by adenosylhomocysteine nucleosidase: P344_03030.
L-Cystathionine => L-Homocysteine. L-Cystathionine + H2O <=> L-Homocysteine + Ammonia + Pyruvate (R01286, EC 4.4.1.13). Catalysed by cysteine-S-conjugate beta-lyase: P344_00455.
S-Adenosyl-L-homocysteine => S-Ribosyl-L-homocysteine. S-Adenosyl-L-homocysteine + H2O <=> S-Ribosyl-L-homocysteine + Adenine (R00194, EC 3.2.2.9). Catalysed by adenosylhomocysteine nucleosidase: P344_03030.
L-Cysteine <=> Pyruvate. L-Cysteine + H2O <=> Hydrogen sulfide + Pyruvate + Ammonia (R00782, EC 4.4.1.13). Catalysed by cysteine-S-conjugate beta-lyase: P344_00455.
L-Cystine => Thiocysteine. L-Cystine + H2O <=> Pyruvate + Ammonia + Thiocysteine (R02408, EC 4.4.1.13). Catalysed by cysteine-S-conjugate beta-lyase: P344_00455.

The pathway described above: Cysteine and methionine metabolism - Spiroplasma mirum ATCC 29335 SMCA
KEGG pathway smia00270
Class: Metabolism > Amino acid metabolism
